Cysteine Metabolism in Thioflavicoccus mobilis 8321
Subsystem of EMBL GEMs Thioflavicoccus mobilis 8321, a genome-scale metabolic model of Thioflavicoccus mobilis 8321. It holds 11 reactions and 17 genes.
The model file names no subsystems; reactions are grouped by the subsystem or pathway that their identifiers have in BiGG, VMH, KEGG or MetaCyc, so a group may be only a fragment of its pathway.

1. Alanyl aminopeptidase (cys-gly) (AMPTASECG), EC 3.4.13.18
   Cys-Gly + H2O -> L-Cysteine + Glycine  (cytosol)
   Genes: WP_015280579.1 or WP_015281193.1 or WP_015281553.1

2. Cysteine desulfurase (CYSDSF)
   L-Cysteine -> L-Alanine + Sulfur  (cytosol)
   Genes: WP_015281553.1

3. Sulfate adenyltransferase (SADT2), EC 2.7.7.4
   ATP + GTP + H2O + Sulfate -> Adenosine 5'-phosphosulfate + GDP + Phosphate + Diphosphate  (cytosol)
   Genes: WP_015281698.1

4. Adenylyl-sulfate kinase (ADSK), EC 2.7.1.25
   Adenosine 5'-phosphosulfate + ATP -> ADP + H+ + 3'-Phosphoadenylyl sulfate  (cytosol)
   Genes: WP_015280147.1 or WP_083884742.1

5. Phosphoadenylyl-sulfate reductase (thioredoxin) (PAPSR), EC 1.8.4.8
   3'-Phosphoadenylyl sulfate + Reduced thioredoxin -> 2 H+ + Adenosine 3',5'-bisphosphate + Sulfite + Oxidized thioredoxin  (cytosol)
   Genes: WP_015280975.1 or WP_015281217.1 or WP_015281555.1

6. 3',5'-bisphosphate nucleotidase (BPNT), EC 3.1.3.7
   H2O + Adenosine 3',5'-bisphosphate -> AMP + Phosphate  (cytosol)

7. Phosphoadenylyl-sulfate reductase (glutaredoxin) (PAPSR2), EC 1.8.4.8
   Glutaredoxin (reduced) + 3'-Phosphoadenylyl sulfate -> Glutaredoxin (oxidized) + 2 H+ + Adenosine 3',5'-bisphosphate + Sulfite  (cytosol)
   Genes: WP_015280578.1 or WP_015282133.1

8. Serine O-acetyltransferase (SERAT), EC 2.3.1.30
   Acetyl-CoA + L-Serine <-> O-Acetyl-L-serine + CoA  (cytosol)
   Genes: WP_015280015.1 or WP_015281097.1

9. Cysteine synthase (CYSS), EC 2.5.1.65
   O-Acetyl-L-serine + Hydrogen sulfide -> Acetate + L-Cysteine + H+  (cytosol)
   Genes: WP_015279898.1 or WP_015280534.1 or WP_015282492.1

10. O-acetyl-L-serine sulfhydrylase (SLCYSS), EC 2.5.1.47
   O-Acetyl-L-serine + Thiosulfate -> Acetate + S-Sulfo-L-cysteine  (cytosol)
   Genes: WP_015279293.1

11. S-sulfo-L-cysteine sulfite lyase (SCYSSL)
   2 Reduced glutathione + S-Sulfo-L-cysteine -> L-Cysteine + Oxidized glutathione + H+ + Sulfite  (cytosol)